Organism: Musa acuminata
Source: MapMan bin assignment (PLAZA 5.0)

Genes assigned to this bin (3):
- Ma05_g04720
- Ma09_g13500
- Ma08_g24610

MapMan bin: Protein biosynthesis > ribosome biogenesis > large ribosomal subunit (LSU) > LSU proteome > component RPP3
Identifier: 17.1.2.1.48
Parent bin: Protein biosynthesis > ribosome biogenesis > large ribosomal subunit (LSU) > LSU proteome
